Pentose phosphate pathway in Penicillium antarcticum

Class: Carbohydrate degradation. Proteins placed by automatic annotation (unreviewed entries).

Sub-pathway: D-ribose 5-phosphate from D-ribulose 5-phosphate (non-oxidative stage)
Step 1 of 1: ribose-5-phosphate isomerase (EC 5.3.1.6). Genes: PENANT_c001G09133 (A0A1V6QMR2)
  aldehydo-D-ribose 5-phosphate = D-ribulose 5-phosphate [RHEA:14657]

Sub-pathway: D-glyceraldehyde 3-phosphate and beta-D-fructose 6-phosphate from D-ribose 5-phosphate and D-xylulose 5-phosphate (non-oxidative stage)
Step 2 of 3: transaldolase (EC 2.2.1.2). Genes: PENANT_c081G07885 (A0A1V6PP82), PENANT_c004G01485 (A0A1V6QFR9), PENANT_c004G06761 (A0A1V6QGT7)
  D-sedoheptulose 7-phosphate + D-glyceraldehyde 3-phosphate = D-erythrose 4-phosphate + beta-D-fructose 6-phosphate [RHEA:17053]

Sub-pathway: D-ribulose 5-phosphate from D-glucose 6-phosphate (oxidative stage)
Step 1 of 3: glucose-6-phosphate dehydrogenase (NADP(+)) (EC 1.1.1.49); glucose-6-phosphate dehydrogenase [NAD(P)(+)] (EC 1.1.1.363). Genes: PENANT_c017G11453 (A0A1V6Q323)
  D-glucose 6-phosphate + NADP(+) = 6-phospho-D-glucono-1,5-lactone + NADPH + H(+) [RHEA:15841]
Step 2 of 3: 6-phosphogluconolactonase (EC 3.1.1.31). Genes: PENANT_c021G10919 (A0A1V6PZI2)
  6-phospho-D-glucono-1,5-lactone + H2O = 6-phospho-D-gluconate + H(+) [RHEA:12556]
Step 3 of 3: phosphogluconate dehydrogenase (NADP(+)-dependent, decarboxylating) (EC 1.1.1.44). Genes: PENANT_c030G05801 (A0A1V6PX22), PENANT_c027G03083 (A0A1V6PXN6), PENANT_c016G01589 (A0A1V6Q331)
  6-phospho-D-gluconate + NADP(+) = D-ribulose 5-phosphate + CO2 + NADPH [RHEA:10116]

Sub-pathway: D-xylulose 5-phosphate from D-ribulose 5-phosphate (non-oxidative stage)
Step 1 of 1: ribulose-phosphate 3-epimerase (EC 5.1.3.1). Genes: PENANT_c003G02497 (A0A1V6QJB3)
  D-ribulose 5-phosphate = D-xylulose 5-phosphate [RHEA:13677]
